Biotin metabolism in Mycobacterium attenuatum
Subsystem of 2341084.3 (emmamglass/ProbioticsAndWomensHealth), a genome-scale metabolic model of Mycobacterium attenuatum. It holds 6 reactions and 9 genes.
The model file names no subsystems; reactions are grouped by the subsystem or pathway that their identifiers have in BiGG, VMH, KEGG or MetaCyc, so a group may be only a fragment of its pathway.
Gene identifiers with a prefix, such as mkn:MKAN_27775, appear to be sequence matches in KEGG and can belong to other species.

1. 6-Carboxyhexanoyl-Coa:L-Alanine C-Carboxyhexanoyltransferase (Decarboxylating) (rxn02297_c), EC 2.3.1.47
   L-Alanine + H+ + Pimeloyl-CoA <=> 8-Amino-7-oxononanoate + CoA + CO2  (cytosol)
   Genes: mkn:MKAN_27775 or mkn:MKAN_22460

2. 7,8-diaminonanoate transaminase (rxn27779_c), EC 2.6.1.62
   S-Adenosyl-L-methionine + 8-Amino-7-oxononanoate <=> S-Adenosyl-4-methylthio-2-oxobutanoate + 7-8-Diaminononanoate  (cytosol)
   Genes: mkn:MKAN_27770

3. 7,8-Diaminononanoate:carbon-dioxide cyclo-ligase (rxn27785_c), EC 6.3.3.3
   7-8-Diaminononanoate + ATP + CO2 => Dethiobiotin + ADP + Phosphate + 3 H+  (cytosol)
   Genes: mkn:MKAN_27780 or sgl:SG1466

4. Biotin:CoA ligase (AMP-forming) (rxn00792_c), EC 6.2.1.11, 6.3.4.10, 6.3.4.11
   BIOT + ATP => Biotinyl-5-AMP + PPi  (cytosol)
   Genes: mkn:MKAN_21065 or hxa:Halxa_2496

5. Biotinyl-5'-AMP:apo-[carboxylase] ligase (AMP-forming) (rxn06864_c), EC 6.3.4.10, 6.3.4.11, 6.3.4.15
   Apo-[carboxylase] + Biotinyl-5-AMP <=> Holo-[carboxylase] + AMP + 2 H+  (cytosol)
   Genes: mkn:MKAN_21065 or hxa:Halxa_2496

6. S-Adenosyl-L-Methionine:Malonyl-Coa O-Methyltransferase (rxn16385_c), EC 2.1.1.197
   S-Adenosyl-L-methionine + Malonyl-CoA <=> Malonyl-CoA methyl ester + S-Adenosyl-homocysteine  (cytosol)
   Genes: aym:YM304_13540 or ato:CIW82_12305

Genes: mkn:MKAN_27775, mkn:MKAN_22460, mkn:MKAN_27780, sgl:SG1466, mkn:MKAN_21065, hxa:Halxa_2496, aym:YM304_13540, ato:CIW82_12305, mkn:MKAN_27770